# Protein homeostasis > ubiquitin-proteasome system > 26S proteasome > 19S regulatory particle > lid subcomplex > regulatory component RPN11

Organism: Oryza sativa Japonica Group
Source: MapMan bin assignment (MapMan store resource 541)

Genes assigned to this bin (3):
- LOC4338586 (26S proteasome non-ATPase regulatory subunit 14 homolog)
- LOC4341987 (26S proteasome non-ATPase regulatory subunit 14 homolog)
- LOC4324379 (26S proteasome non-ATPase regulatory subunit 14 homolog)

Identifier: 19.2.5.2.2.7
Parent bin: Protein homeostasis > ubiquitin-proteasome system > 26S proteasome > 19S regulatory particle > lid subcomplex
